One subsystem of EMBL GEMs Thermacetogenium phaeum DSM 12270, a genome-scale metabolic model of Thermacetogenium phaeum DSM 12270: 4 reactions and 4 genes.
The model file names no subsystems; reactions are grouped by the subsystem or pathway that their identifiers have in BiGG, VMH, KEGG or MetaCyc, so a group may be only a fragment of its pathway.

1. Adenylate kinase (Inorganic triphosphate), EC 2.7.4.3
   AMP + Inorganic triphosphate <-> ADP + Diphosphate  (cytosol)
   Genes: WP_015051600.1

2. CMP deaminase, EC 3.5.4.12
   CMP + H+ + H2O -> Ammonium + UMP  (cytosol)
   Genes: WP_015051772.1

3. CTP synthase  NH3, EC 6.3.4.2
   ATP + Ammonium + UTP -> ADP + CTP + 2 H+ + Phosphate  (cytosol)
   Genes: WP_028991261.1

4. 5-Methylcytosine aminohydrolase, EC 3.5.4.1
   H+ + H2O + 5-Methylcytosine <-> Ammonium + Thymine  (cytosol)
   Genes: WP_015051927.1

Genes: WP_015051600.1, WP_015051772.1, WP_028991261.1, WP_015051927.1

Subsystem: Nucleotide Metabolism